Pathway: Axon guidance - Panthera leo (lion)
KEGG pathway plez04360
Organism: Panthera leo (lion) (Eukaryotes > Animals > Mammals > Carnivora)
Derived from the reference map by orthology, which does not show that the pathway is active here.
Class: Organismal Systems > Development and regeneration

Axon guidance represents a key stage in the formation of neuronal network. Axons are guided by a variety of guidance factors, such as netrins, ephrins, Slits, and semaphorins. These guidance cues are read by growth cone receptors, and signal transduction pathways downstream of these receptors converge onto the Rho GTPases to elicit changes in cytoskeletal organization that determine which way the growth cone will turn.

## Interactions and regulation (reference wiring, genes placed by orthology)
- Key: -> activation, -| inhibition, => induced expression, =| repressed expression, --- binding, -+- dissociation, ..> indirect effect, -/- lost interaction, ... state change.
- NTNG1 --- LRRC4C
- NTN1 -> DCC; the complex of DCC + UNC5B group (UNC5B, UNC5D, UNC5C, UNC5A)
- DCC -> PLCG1/PLCG2
- DCC -> PTK2 (phosphorylation)
- DCC --- NCK1
- NCK1 --- PAK1 group (PAK1, PAK2, PAK5, PAK6)
- PTK2 -> FYN; SRC
- SRC -> RAC1/RAC2/RAC3
- RAC1/RAC2/RAC3 -> PAK1 group; ABLIM1/ABLIM2/ABLIM3
- FYN -> RAC1/RAC2/RAC3
- FYN -| RHOA
- RHOA -> ROCK1/ROCK2
- PLCG1/PLCG2 -> Calcium cation (indirect effect)
- Calcium cation -> PPP3CC group (PPP3CC, PPP3CA, PPP3R2, PPP3R1)
- PPP3CC group -> NFATC2/NFATC3/NFATC4 (dephosphorylation)
- RGMA -> NEO1
- NEO1 -> PTK2
- NEO1 --- ARHGEF12
- PTK2 -> RHOA (indirect effect)
- ROCK1/ROCK2 -> MYL5 group (MYL5, MYL9, MYL12B, 122203924 [MYL12]) (phosphorylation)
- PTK2 -> DCC; UNC5B group (phosphorylation)
- UNC5B group --- PTPN11/122228097 [PTPN11]
- SRC -> DCC; UNC5B group (phosphorylation)
- EFNA3 group (EFNA3, EFNA4, EFNA1, EFNA2, EFNA5) -> RASA1; FYN; EPHA1 group (EPHA1, EPHA2, EPHA3, EPHA4, EPHA6, EPHA8)
- EPHA1 group -> ABL1; RASA1; NGEF
- NGEF -> RHOA
- NGEF -| RAC1/RAC2/RAC3
- RASA1 -| HRAS/KRAS/NRAS
- HRAS/KRAS/NRAS -> MAPK1/MAPK3 (indirect effect)
- ABL1 -> ENAH
- EFNB3/EFNB2 -> EPHB1/EPHB2/EPHB4
- EFNB3/EFNB2 --- RGS3
- RGS3 -| GNAI1/GNAI2/GNAI3
- EPHB1/EPHB2/EPHB4 -> ABL1; RASA1; NGEF
- CXCL12 -> CXCR4
- CXCR4 -> GNAI1/GNAI2/GNAI3
- SLIT1 -> ROBO2; ROBO1
- ROBO1 -> PAK1 group
- PAK1 group -> RAC1/RAC2/RAC3
- ROBO2 -> PAK1 group
- SLIT2 -> ROBO2; ROBO1
- ROBO3 -| ROBO1
- ABL1 -> ENAH; ROBO2; ROBO1 (phosphorylation)
- SEMA3C group (SEMA3C, SEMA3E, SEMA3A, SEMA3D, SEMA3F, SEMA3B, SEMA3G) -> NRP1
- RRAS -> RHOA
- RHOA -> RAF1 (indirect effect)
- FES -> PLXNA1/PLXNA2/PLXNA4; the complex of DPYSL2 + DPYSL5 (phosphorylation)
- PLXNA1/PLXNA2/PLXNA4 -> RAC1/RAC2/RAC3
- PLXNA1/PLXNA2/PLXNA4 --- NRP1
- PAK1 group -> LIMK1/LIMK2 (phosphorylation)
- LIMK1/LIMK2 -| CFL1 group (CFL1, CFL2, 122198677 [CFL], 122202062 [CFL], 122227859 [CFL]) (phosphorylation)
- FYN -> PLXNA1/PLXNA2/PLXNA4; CDK5 (phosphorylation)
- CDK5 -> DPYSL2 (phosphorylation)
- RHOD --- PLXNA1/PLXNA2/PLXNA4
- DPYSL5 --- DPYSL2
- GSK3B -> DPYSL2 (phosphorylation)
- SEMA7A -> PLXNC1; ITGB1
- ITGB1 -> PTK2 (indirect effect)
- PTK2 -> MAPK1/MAPK3 (indirect effect)
- ARHGEF12 -> RHOA
- SHH -> PTCH1; BOC
- PTCH1 -> SMO
- SMO -> PRKCA
- SMO -> Calcium cation (indirect effect)
- Calcium cation -> PRKCA
- PRKCA -> ILK (phosphorylation)
- BOC -> SMO
- SMO -> FYN/SRC (phosphorylation, indirect effect)
- WNT5A/WNT5B -> FZD3; RYK
- RYK -> Calcium cation (indirect effect)
- Calcium cation -> CAMK2G group (CAMK2G, CAMK2B, CAMK2D, CAMK2A)
- FZD3 -> Calcium cation (indirect effect)
- WNT4 -> FZD3
- FZD3 -> PIK3CA group (PIK3CA, PIK3CD, PIK3CB, PIK3R2, PIK3R1, 122226940 [PIK3R1_2_3]) (indirect effect)
- PIK3CA group -> PDPK1 (indirect effect)
- PDPK1 -> the complex of PRKCZ + PARD6G/PARD6A/PARD6B + PARD3 (indirect effect)
- the complex of PRKCZ + PARD6G/PARD6A/PARD6B + PARD3 -| GSK3B (phosphorylation)
- the complex of BMP7 + GDF7 -> the complex of BMPR1B + BMPR2
- the complex of BMPR1B + BMPR2 -> LIMK1
- LIMK1 -| CFL1 group (phosphorylation)
- TRPC1 group (TRPC1, TRPC3, TRPC4, TRPC6) -> BMPR2
- PPP3CC group -> SSH3/SSH1/SSH2
- SSH3/SSH1/SSH2 -> CFL1 group (dephosphorylation)
- PARD3 --- the complex of PRKCZ + PARD6G/PARD6A/PARD6B

## Genes
- WNT4 (122228536): wingless-type MMTV integration site family, member 4 [K00408]
- WNT5A (122214470): wingless-type MMTV integration site family, member 5 [K00444]
- WNT5B (122224081): wingless-type MMTV integration site family, member 5 [K00444]
- PIK3CA (122198690): phosphatidylinositol-4,5-bisphosphate 3-kinase catalytic subunit alpha/beta/delta [K00922; EC 2.7.1.153]
- PIK3CD (122227659): phosphatidylinositol-4,5-bisphosphate 3-kinase catalytic subunit alpha/beta/delta [K00922; EC 2.7.1.153]
- PIK3CB (122229483): phosphatidylinositol-4,5-bisphosphate 3-kinase catalytic subunit alpha/beta/delta [K00922; EC 2.7.1.153]
- PLCG1 (122215535): phosphatidylinositol phospholipase C, gamma-1 [K01116; EC 3.1.4.11]
- CDK5 (122213596): cyclin-dependent kinase 5 [K02090; EC 2.7.11.22]
- FZD3 (122217657): frizzled 3 [K02329]
- PIK3R2 (122214173): phosphoinositide-3-kinase regulatory subunit alpha/beta/delta [K02649]
- PIK3R1 (122220865): phosphoinositide-3-kinase regulatory subunit alpha/beta/delta [K02649]
- 122226940: phosphoinositide-3-kinase regulatory subunit alpha/beta/delta [K02649]
- PRKCA (122207303): classical protein kinase C alpha type [K02677; EC 2.7.11.13]
- HRAS (122199586): GTPase HRas [K02833]
- GSK3B (122229720): glycogen synthase kinase 3 beta [K03083; EC 2.7.11.26]
- CXCR4 (122225886): C-X-C chemokine receptor type 4 [K04189]
- PARD3 (122224041): partitioning defective protein 3 [K04237]
- PPP3CC (122217532): serine/threonine-protein phosphatase 2B catalytic subunit [K04348; EC 3.1.3.16]
- PPP3CA (122218010): serine/threonine-protein phosphatase 2B catalytic subunit [K04348; EC 3.1.3.16]
- RASA1 (122222429): Ras GTPase-activating protein 1 [K04352]
- RAF1 (122203952): RAF proto-oncogene serine/threonine-protein kinase [K04366; EC 2.7.11.1]
- MAPK1 (122203763): mitogen-activated protein kinase 1/3 [K04371; EC 2.7.11.24]
- MAPK3 (122209715): mitogen-activated protein kinase 1/3 [K04371; EC 2.7.11.24]
- RAC1 (122210076): Ras-related C3 botulinum toxin substrate 1 [K04392]
- PAK1 (122201082): p21-activated kinase 1 [K04409; EC 2.7.11.1]
- PAK2 (122229638): p21-activated kinase 2 [K04410; EC 2.7.11.1]
- RHOA (122214341): Ras homolog gene family, member A [K04513]
- ROCK1 (122203376): Rho-associated protein kinase 1 [K04514; EC 2.7.11.39]
- CAMK2G (122202005): calcium/calmodulin-dependent protein kinase (CaM kinase) II [K04515; EC 2.7.11.17]
- CAMK2B (122205065): calcium/calmodulin-dependent protein kinase (CaM kinase) II [K04515; EC 2.7.11.17]
- CAMK2D (122217937): calcium/calmodulin-dependent protein kinase (CaM kinase) II [K04515; EC 2.7.11.17]
- CAMK2A (122226322): calcium/calmodulin-dependent protein kinase (CaM kinase) II [K04515; EC 2.7.11.17]
- GNAI1 (122206866): guanine nucleotide-binding protein G(i) subunit alpha [K04630]
- GNAI2 (122214373): guanine nucleotide-binding protein G(i) subunit alpha [K04630]
- GNAI3 (122228292): guanine nucleotide-binding protein G(i) subunit alpha [K04630]
- BMPR2 (122226504): bone morphogenetic protein receptor type-2 [K04671; EC 2.7.11.30]
- TRPC1 (122229741): transient receptor potential cation channel subfamily C member 1 [K04964]
- TRPC3 (122217014): transient receptor potential cation channel subfamily C member 3 [K04966]
- TRPC4 (122198723): transient receptor potential cation channel subfamily C member 4 [K04967]
- TRPC6 (122199984): transient receptor potential cation channel subfamily C member 6 [K04969]
- MET (122210195): proto-oncogene tyrosine-protein kinase Met [K05099; EC 2.7.10.1]
- EPHA1 (122212927): Eph receptor A1 [K05102; EC 2.7.10.1]
- EPHA2 (122227580): Eph receptor A2 [K05103; EC 2.7.10.1]
- EPHA3 (122198442): Eph receptor A3 [K05104; EC 2.7.10.1]
- EPHA4 (122226688): Eph receptor A4 [K05105; EC 2.7.10.1]
- EPHA6 (122198457): Eph receptor A6 [K05107; EC 2.7.10.1]
- EPHA8 (122227966): Eph receptor A8 [K05109; EC 2.7.10.1]
- EPHB1 (122229707): Eph receptor B1 [K05110; EC 2.7.10.1]
- EPHB2 (122227274): Eph receptor B2 [K05111; EC 2.7.10.1]
- EPHB4 (122209887): Eph receptor B4 [K05113; EC 2.7.10.1]
- RYK (122229886): RYK receptor-like tyrosine kinase [K05128; EC 2.7.10.1]
- EFNA3 (122211572): ephrin-A [K05462]
- EFNA4 (122212321): ephrin-A [K05462]
- EFNA1 (122212326): ephrin-A [K05462]
- EFNA2 (122213688): ephrin-A [K05462]
- EFNA5 (122223756): ephrin-A [K05462]
- EFNB3 (122207202): ephrin-B [K05463]
- EFNB2 (122214903): ephrin-B [K05463]
- FYN (122220286): tyrosine-protein kinase Fyn [K05703; EC 2.7.10.2]
- SRC (122215572): tyrosine-protein kinase Src [K05704; EC 2.7.10.2]
- ITGB1 (122224037): integrin beta 1 [K05719]
- PTK2 (122211150): focal adhesion kinase 1 [K05725; EC 2.7.10.2]
- PAK6 (122222197): p21-activated kinase 6 [K05735; EC 2.7.11.1]
- PAK5 (122214960): p21-activated kinase 5 [K05736; EC 2.7.11.1]
- LIMK1 (122209705): LIM domain kinase 1 [K05743; EC 2.7.11.1]
- LIMK2 (122203362): LIM domain kinase 2 [K05744; EC 2.7.11.1]
- ENAH (122211415): enabled [K05746]
- 122198677: LOW QUALITY PROTEIN: cofilin-1-like [K05765]
- CFL1 (122200262): (RefSeq) cofilin-1 isoform X1 [K05765]
- 122202062: cofilin-2-like [K05765]
- CFL2 (122222455): (RefSeq) cofilin-2 isoform X1 [K05765]
- 122227859: cofilin-2-like [K05765]
- SSH3 (122200324): protein phosphatase slingshot [K05766; EC 3.1.3.16, 3.1.3.48]
- SSH1 (122203021): protein phosphatase slingshot [K05766; EC 3.1.3.16, 3.1.3.48]
- SSH2 (122206779): protein phosphatase slingshot [K05766; EC 3.1.3.16, 3.1.3.48]
- PLCG2 (122207910): phosphatidylinositol phospholipase C, gamma-2 [K05859; EC 3.1.4.11]
- PARD6G (122203547): partitioning defective protein 6 [K06093]
- PARD6A (122208065): partitioning defective protein 6 [K06093]
- PARD6B (122215419): partitioning defective protein 6 [K06093]
- PTCH1 (122204940): patched 1 [K06225]
- SMO (122211134): smoothened [K06226]
- PPP3R2 (122204793): serine/threonine-protein phosphatase 2B regulatory subunit [K06268]
- PPP3R1 (122216141): serine/threonine-protein phosphatase 2B regulatory subunit [K06268]
- ILK (122199234): integrin-linked kinase [K06272; EC 2.7.11.1]
- PDPK1 (122209807): 3-phosphoinositide dependent protein kinase-1 [K06276; EC 2.7.11.1]
- SEMA4D (122205635): semaphorin 4 [K06521]
- SEMA4A (122211655): semaphorin 4 [K06521]
- SEMA4C (122215973): semaphorin 4 [K06521]
- SEMA4F (122216241): semaphorin 4 [K06521]
- SEMA4B (122221604): semaphorin 4 [K06521]
- SEMA7A (122221802): semaphorin 7 [K06529]
- PLXNC1 (122224935): plexin C [K06572]
- ABL1 (122205661): abelson tyrosine-protein kinase 1 [K06619; EC 2.7.10.2]
- NRP1 (122224039): neuropilin 1 [K06724]
- ROBO1 (122230034): roundabout, axon guidance receptor 1 [K06753]
- ROBO2 (122229239): roundabout, axon guidance receptor 2 [K06754]
- ROBO3 (122200847): roundabout, axon guidance receptor 3 [K06755]
- DCC (122203150): deleted in colorectal carcinoma [K06765]
- NEO1 (122221821): neogenin [K06766]
- PLXNA1 (122204852): plexin A [K06820]
- PLXNA2 (122211447): plexin A [K06820]
- PLXNA4 (122211637): plexin A [K06820]
- SLIT1 (122201826): slit 1 [K06838]
- SLIT2 (122218579): slit 2 [K06839]
- SEMA3C (122206894): semaphorin 3 [K06840]
- SEMA3E (122206958): semaphorin 3 [K06840]
- SEMA3A (122206967): semaphorin 3 [K06840]
- SEMA3D (122206999): semaphorin 3 [K06840]
- SEMA3F (122214372): semaphorin 3 [K06840]
- SEMA3B (122214374): semaphorin 3 [K06840]
- SEMA3G (122214432): semaphorin 3 [K06840]
- SEMA5A (122228268): semaphorin 5 [K06841]
- SEMA5B (122230153): semaphorin 5 [K06841]
- SEMA6B (122213786): semaphorin 6 [K06842]
- SEMA6A (122216547): semaphorin 6 [K06842]
- SEMA6D (122222078): semaphorin 6 [K06842]
- SEMA6C (122228697): semaphorin 6 [K06842]
- NTN1 (122206315): netrin 1 [K06843]
- NTN3 (122210240): netrin 3 [K06844]
- NTN4 (122224948): netrin 4 [K06845]
- PTPN11 (122204265): tyrosine-protein phosphatase non-receptor type 11 [K07293; EC 3.1.3.48]
- 122228097: tyrosine-protein phosphatase non-receptor type 11 [K07293; EC 3.1.3.48]
- NCK1 (122198790): NCK adaptor protein 1 [K07365]
- ABLIM1 (122202323): actin-binding LIM protein [K07520]
- ABLIM2 (122218658): actin-binding LIM protein [K07520]
- ABLIM3 (122226464): actin-binding LIM protein [K07520]
- UNC5B (122202243): netrin receptor unc-5 [K07521]
- UNC5D (122217632): netrin receptor unc-5 [K07521]
- UNC5C (122218460): netrin receptor unc-5 [K07521]
- UNC5A (122224254): netrin receptor unc-5 [K07521]
- NTNG1 (122228230): netrin-G1 [K07522]
- LRRC4C (122200692): netrin-G1 ligand [K07523]
- RGS3 (122205118): regulator of G-protein signalling 3 [K07524]
- NGEF (122226791): neuronal guanine nucleotide exchange factor [K07525]
- FES (122221590): tyrosine-protein kinase Fes/Fps [K07527; EC 2.7.10.2]
- DPYSL2 (122217495): (RefSeq) dihydropyrimidinase-related protein 2 isoform X1 [K07528]
- DPYSL5 (122216523): (RefSeq) dihydropyrimidinase-related protein 5 isoform X1 [K07529]
- RHOD (122199808): Ras homolog gene family, member D [K07530]
- ARHGEF12 (122201026): Rho guanine nucleotide exchange factor 12 [K07532]
- KRAS (122224356): GTPase KRas [K07827]
- NRAS (122228482): GTPase NRas [K07828]
- RRAS (122208739): Ras-related protein R-Ras [K07829]
- RAC2 (122225095): Ras-related C3 botulinum toxin substrate 2 [K07860]
- RAC3 (122206155): Ras-related C3 botulinum toxin substrate 3 [K07861]
- CXCL12 (122202255): C-X-C motif chemokine 12 [K10031]
- SHH (122213247): sonic hedgehog [K11988]
- MYL5 (122218552): (RefSeq) myosin light chain 5 [K12753]
- MYL9 (122215590): (RefSeq) myosin regulatory light polypeptide 9 [K12755]
- 122203924: myosin regulatory light polypeptide 9 [K12757]
- MYL12B (122203925): (RefSeq) myosin regulatory light chain 12B [K12757]
- BMPR1B (122218030): bone morphogenetic protein receptor type-1B [K13578; EC 2.7.11.30]
- NTNG2 (122205107): netrin-G2 [K16359]
- BMP7 (122215374): bone morphogenetic protein 7 [K16621]
- NFATC2 (122215406): nuclear factor of activated T-cells, cytoplasmic 2 [K17332]
- NFATC3 (122208453): nuclear factor of activated T-cells, cytoplasmic 3 [K17333]
- NFATC4 (122222399): nuclear factor of activated T-cells, cytoplasmic 4 [K17334]
- ROCK2 (122216616): Rho-associated protein kinase 2 [K17388; EC 2.7.11.39]
- PRKCZ (122227377): atypical protein kinase C zeta type [K18952; EC 2.7.11.13]
- GDF7 (122215144): growth differentiation factor 7 [K20013]
- BOC (122229276): brother of CDO [K20020]
- RGMA (122221125): repulsive guidance molecule A [K23096]
